Atp6v1e1
Organism: Rattus norvegicus (translated from human by orthology)
Identifier: A0A8I6GFS9

Regulation collected from pathway and interaction resources:
- Binding partners, no direction known: Atp6v1g1 [HINT, HPRD, SPIKE; PMID 33065002, 35271311, 35672408, 35994636, 16169070, 14667819]; Atp6v1g2 [HPRD, SPIKE; PMID 14667819, 17145710]; Atp6v1h [BioGRID, HINT, HPRD; PMID 12163484, 33065002, 35271311, 35672408, 35994636]; Traf6 [HPRD, NetPath; PMID 16196101]; Xrcc6 [HPRD, SPIKE; PMID 16169070]